nitric oxide biosynthesis II (mammals)

Organism: Zea mays P39
Source: MaizeGDB_E2P2_P39 E2P2 pathway table (computationally predicted pathway/genome database)

Reaction steps:
1. 2 L-arginine + 3 NADPH + H+ + 4 dioxygen => 2 L-citrulline + 2 nitric oxide + 3 NADP+ + 4 H2O (EC 1.14.13.39; NITRIC-OXIDE-SYNTHASE-RXN)
   enzyme: nitric-oxide synthase (NADPH), encoded by Zm00040ab209540, Zm00040ab224240, Zm00040ab331370
   follows step 3
2. L-aspartate + L-citrulline + ATP => H+ + L-arginino-succinate + diphosphate + AMP (EC 6.3.4.5; ARGSUCCINSYN-RXN)
   enzyme: argininosuccinate synthase, encoded by Zm00040ab438070
3. L-arginino-succinate => L-arginine + fumarate (EC 4.3.2.1; ARGSUCCINLYA-RXN)
   enzyme: argininosuccinate lyase, encoded by Zm00040ab421200

Genes (5): Zm00040ab209540, Zm00040ab224240, Zm00040ab331370, Zm00040ab438070, Zm00040ab421200

Identifier: PWY-4983
Synonyms: L-citrulline-NO cycle; L-citrulline-nitric oxide cycle
Pathway class: L-arginine Degradation; Nitric Oxide Biosynthesis; L-arginine Biosynthesis
Evidence in the reference record: computational

Summary (from the reference record of this pathway):
General background: The metabolism of L-arginine comprises various pathways that overlap and interconnect with each other such as the arginine biosynthesis II (acetyl cycle), urea cycle and the citrulline-nitric oxide cycle (this pathway). Nitric oxide (NO), the main product of this cycle, has been established for some time as a unique type of biological messenger in animal cells [PMID 17513437]. Moreover, also plants have been shown to produce NO in a variety of biochemical and chemical processes. NO has been reported to play an important role in signal transduction pathways and is included in such vital physiological responses as modulation of hormonal, wounding and defense responses, and regulation of cell death [PMID 11286923] [PMID 15231269]. About the pathway: The biosynthesis of NO in both plants and animals is primarily catalyzed by nitric oxide synthase (NOS). The debate whether or not NOS exists and operates in plants is ongoing. However, a nitric oxide synthase (AtNOS1) producing NO while converting L-arginine to citrulline has been identified and partially characterized in Arabidopsis thaliana [PMID 14526079]. Nevertheless, the controversies about the enzyme [PMID 17030145] demands further investigation to shed light on biosynthesis and regulation of NO production in plants. Argininosuccinate synthetase (ASS, EC 6.3.4.5) catalyses the condensation of citrulline and aspartate to form argininosuccinate, the immediate precursor of arginine. This enzyme has not yet been identified in Arabidopsis thaliana but the presence of argininosuccinate in Arabidopsis substantiates the existence of the reaction. The final step, the reversible conversion of argininosuccinate to arginate and fumarate catalyzed by the argininosuccinate lyase has been demonstrated in Arabidopsis; the enzyme was partially purified and characterized from Arabidopsis leaves [PMID 17651442]. This enzyme, together with argininosuccinate synthetase is also constituent of the arginine biosynthesis and the urea cycle indicating the complex regulation of these pathways in plants.
